Organism: Velazquezella soli. Proteins placed by automatic annotation (unreviewed entries).

Sub-pathway: chorismate from D-erythrose 4-phosphate and phosphoenolpyruvate
Step 2 of 7: 3-dehydroquinate synthase (EC 4.2.3.4). Genes: aroB (F4695_002040, A0A7X0JL93)
  7-phospho-2-dehydro-3-deoxy-D-arabino-heptonate = 3-dehydroquinate + phosphate [RHEA:21968]
Step 3 of 7: 3-dehydroquinate dehydratase (EC 4.2.1.10). Genes: aroQ (F4695_002742, A0A7X0JLE3), aroQ (F4695_003158, A0A7X0JLE6)
  3-dehydroquinate = 3-dehydroshikimate + H2O [RHEA:21096]
Step 4 of 7: shikimate dehydrogenase (NADP(+)) (EC 1.1.1.25). Genes: aroE (F4695_003741, A0A7X0JPA7), F4695_004434 (A0A7X0MTT1)
  shikimate + NADP(+) = 3-dehydroshikimate + NADPH + H(+) [RHEA:17737]
Step 5 of 7: shikimate kinase (EC 2.7.1.71). Genes: aroK (F4695_002041, A0A7X0JL45)
  shikimate + ATP = 3-phosphoshikimate + ADP + H(+) [RHEA:13121]
Step 6 of 7: 3-phosphoshikimate 1-carboxyvinyltransferase (EC 2.5.1.19). Genes: aroA (F4695_001484, A0A7X0JJU8)
  3-phosphoshikimate + phosphoenolpyruvate = 5-O-(1-carboxyvinyl)-3-phosphoshikimate + phosphate [RHEA:21256]
Step 7 of 7: chorismate synthase (EC 4.2.3.5). Genes: aroC (F4695_000862, A0A7X0MRU2)
  5-O-(1-carboxyvinyl)-3-phosphoshikimate = chorismate + phosphate [RHEA:21020]

Pathway: chorismate biosynthesis (metabolic intermediate biosynthesis) in Velazquezella soli.
